Glycine biosynthesis in Candidatus Cytomitobacter indipagum

Class: Amino-acid biosynthesis. Proteins placed by automatic annotation (unreviewed entries).

Sub-pathway: glycine from L-serine
Step 1 of 1: glycine hydroxymethyltransferase (EC 2.1.2.1). Genes: glyA (FZC35_00660, A0A5C0UDR0)
  (6R)-5,10-methylene-5,6,7,8-tetrahydrofolate + glycine + H2O = (6S)-5,6,7,8-tetrahydrofolate + L-serine [RHEA:15481]
